MapMan bin: Enzyme classification > EC_5 isomerases > EC_5.2 cis-trans-isomerase
Species: Dioscorea dumetorum
Database: MapMan bin assignment (PLAZA 5.0)
Identifier: 50.5.2
Parent bin: Enzyme classification > EC_5 isomerases

Genes assigned to this bin (4):
- DDU287G0001
- DDU854G0001
- DDU049G0227
- DDU430G0055
